Organism: Muricoccus pecuniae. Proteins placed by automatic annotation (unreviewed entries).

Sub-pathway: (S)-3-hydroxy-3-methylglutaryl-CoA from (R)-mevalonate
Step 1 of 1: hydroxymethylglutaryl-CoA reductase (EC 1.1.1.88). Genes: FHS87_003315 (A0A840Y606)
  (R)-mevalonate + 2 NAD(+) + CoA = (3S)-3-hydroxy-3-methylglutaryl-CoA + 2 NADH + 2 H(+) [RHEA:14833]

Pathway: (R)-mevalonate degradation (metabolic intermediate metabolism) in Muricoccus pecuniae.
